Type IVB secretion/DNA transfer system in Myroides profundi D25

Genome GCF_000833025.1 (Bacteroidota); 1 of 7 orthologous groups present.

- DotG, Type IVB secretion/DNA transfer system protein DotG/IcmE, contains pentapeptide repeats (COG1357): MPR_RS02170 (WP_016650124.1, 190 aa), MPR_RS05020 (WP_052472643.1, 127 aa)
Not found in this genome: DotC (COG6034), DotD (COG6035), DotE (COG6036), DotF (COG6037), DotH (COG6038), DotN (COG6039)
